Dehalococcoides mccartyi CWV2
=============================

Carbohydrate-active enzymes of this genome, by CAZy family (locus or protein name [GenBank protein]).
Taxonomy ID: 61435
Lineage: cellular organisms; Bacteria; Bacillati; Chloroflexota; Dehalococcoidia; Dehalococcoidales; Dehalococcoidaceae; Dehalococcoides
GlycosylTransferases (GT) in 10 proteins; Carbohydrate Esterases (CE) in 1 proteins

GT2 (4): CWV2_000412 [QYY58498.1]; CWV2_000414 (fragment) [QYY58810.2]; CWV2_000420 [QYY58503.1]; CWV2_000419 [QYY58502.1]
GT2+CE4 (1): CWV2_001137 [QYY57861.1]
GT4 (4): CWV2_001226 [QYY57932.1]; CWV2_000411 [QYY58497.1]; CWV2_001250 [QYY57953.1]; CWV2_000421 [UJP38253.1]
GT55 (1): CWV2_000936 [UJP38207.1]